Menaquinone biosynthesis in Aurantiacibacter rhizosphaerae

Class: Quinol/quinone metabolism. Proteins placed by automatic annotation (unreviewed entries).

Sub-pathway: menaquinol from 1,4-dihydroxy-2-naphthoate
Step 2 of 2: demethylmenaquinone methyltransferase (EC 2.1.1.163); 2-methoxy-6-polyprenyl-1,4-benzoquinol methylase (EC 2.1.1.201). Genes: ubiE (GRF63_03885, A0A844XB84)
  a 2-demethylmenaquinol + S-adenosyl-L-methionine = a menaquinol + S-adenosyl-L-homocysteine + H(+) [RHEA:42640]
  a 2-methoxy-6-(all-trans-polyprenyl)benzene-1,4-diol + S-adenosyl-L-methionine = a 5-methoxy-2-methyl-3-(all-trans-polyprenyl)benzene-1,4-diol + S-adenosyl-L-homocysteine + H(+) [RHEA:28286]
